Entner-Doudoroff pathway in Scandinavium goeteborgense CCUG 66741

Genome GCF_003935895.2 (Gammaproteobacteria); 1 of 1 orthologous groups present.

- Eda, 2-keto-3-deoxy-6-phosphogluconate aldolase (COG0800; EC 4.1.2.14): A8O29_RS09250 (WP_110512253.1, 212 aa)
